Leukotriene B4 biosynthesis in Urocitellus parryii

Class: Lipid metabolism. Proteins placed by automatic annotation (unreviewed entries).

Member: leukotriene-A4 hydrolase (EC 3.3.2.6). Genes: LTA4H (A0A8D2GZP8)
  leukotriene A4 + H2O = leukotriene B4 [RHEA:22324]
